Chloroalkane and chloroalkene degradation - Cronobacter muytjensii
KEGG pathway cmw00625
Organism: Cronobacter muytjensii (Prokaryotes > Bacteria > Enterobacteria > Cronobacter)
Genes are placed on KEGG's reference pathway by orthology. The organism may not use every step.
Class: Metabolism > Xenobiotics biodegradation and metabolism

## Reactions
trans-3-Chloro-2-propene-1-ol => trans-3-Chloroallyl aldehyde. trans-3-Chloro-2-propene-1-ol + NAD+ <=> trans-3-Chloroallyl aldehyde + NADH + H+ (R05233, EC 1.1.1.1). Catalysed by S-(hydroxymethyl)glutathione dehydrogenase / alcohol dehydrogenase: AFK63_08320; acetaldehyde dehydrogenase / alcohol dehydrogenase: AFK63_07430; alcohol dehydrogenase, propanol-preferring: AFK63_08175; alcohol dehydrogenase: AFK63_17745, AFK63_17845.
cis-3-Chloro-2-propene-1-ol => cis-3-Chloroallyl aldehyde. cis-3-Chloro-2-propene-1-ol + NAD+ <=> cis-3-Chloroallyl aldehyde + NADH + H+ (R05234, EC 1.1.1.1). Catalysed by S-(hydroxymethyl)glutathione dehydrogenase / alcohol dehydrogenase: AFK63_08320; acetaldehyde dehydrogenase / alcohol dehydrogenase: AFK63_07430; alcohol dehydrogenase, propanol-preferring: AFK63_08175; alcohol dehydrogenase: AFK63_17745, AFK63_17845.
